A KEGG organism pathway
Organism: Spiroplasma turonicum (Prokaryotes > Bacteria > Mycoplasmatota > Spiroplasma)
Genes are placed on KEGG's reference pathway by orthology. The organism may not use every step.

Reaction sequence 1
1. Acetyl-CoA <=> Acetyl phosphate. Acetyl-CoA + Orthophosphate <=> CoA + Acetyl phosphate (R00230, EC 2.3.1.8). Catalysed by phosphate acetyltransferase: STURON_001081.
2. Acetyl phosphate <=> Acetate. ATP + Acetate <=> ADP + Acetyl phosphate (R00315, EC 2.7.2.1). Catalysed by acetate kinase: STURON_001082.

The pathway described above: Taurine and hypotaurine metabolism - Spiroplasma turonicum
KEGG pathway stur00430
Class: Metabolism > Metabolism of other amino acids

Modules complete in this genome
* Phosphate acetyltransferase-acetate kinase pathway, acetyl-CoA => acetate (M00579)
